Organism: Selaginella moellendorffii
Source: MapMan bin assignment (PLAZA 5.0)

Genes assigned to this bin (1):
- SMO347G0013

MapMan bin: Chromatin organisation > post-translational histone modification > histone arginine methylation > histone methylase (PRMT1)
Identifier: 12.3.4.1
Parent bin: Chromatin organisation > post-translational histone modification > histone arginine methylation
